CMP-3-deoxy-D-manno-octulosonate biosynthesis in Pirellula staleyi DSM 6068

Class: Nucleotide-sugar biosynthesis. Proteins placed by automatic annotation (unreviewed entries).

Sub-pathway: CMP-3-deoxy-D-manno-octulosonate from 3-deoxy-D-manno-octulosonate and CTP
Step 1 of 1: 3-deoxy-manno-octulosonate cytidylyltransferase (EC 2.7.7.38). Genes: kdsB (Psta_0160, D2R0I8)
  3-deoxy-alpha-D-manno-oct-2-ulosonate + CTP = CMP-3-deoxy-beta-D-manno-octulosonate + diphosphate [RHEA:23448]
